# Folate biosynthesis - Salmonella bongori NCTC 12419
KEGG pathway sbg00790
Organism: Salmonella bongori NCTC 12419 (Prokaryotes > Bacteria > Enterobacteria > Salmonella)
The steps and any description are KEGG's general ones. This genome's genes are matched to them by orthology.
Class: Metabolism > Metabolism of cofactors and vitamins

## Tetrahydrofolate biosynthesis, GTP => THF (module M00126, complete in this genome)
1) GTP => Formamidopyrimidine nucleoside triphosphate. GTP + H2O <=> Formamidopyrimidine nucleoside triphosphate (R00428, EC 3.5.4.16). Catalysed by GTP cyclohydrolase IA: folE (SBG_2005).
2) Formamidopyrimidine nucleoside triphosphate => 2,5-Diaminopyrimidine nucleoside triphosphate. Formamidopyrimidine nucleoside triphosphate + H2O <=> 2,5-Diaminopyrimidine nucleoside triphosphate + Formate (R05046, EC 3.5.4.16). Catalysed by GTP cyclohydrolase IA: folE.
3) 2,5-Diaminopyrimidine nucleoside triphosphate <=> 2,5-Diamino-6-(5'-triphosphoryl-3',4'-trihydroxy-2'-oxopentyl)-amino-4-oxopyrimidine (R05048, EC 3.5.4.16). Catalysed by GTP cyclohydrolase IA: folE.
4) 2,5-Diamino-6-(5'-triphosphoryl-3',4'-trihydroxy-2'-oxopentyl)-amino-4-oxopyrimidine => 7,8-Dihydroneopterin 3'-triphosphate. 7,8-Dihydroneopterin 3'-triphosphate + H2O <=> 2,5-Diamino-6-(5'-triphosphoryl-3',4'-trihydroxy-2'-oxopentyl)-amino-4-oxopyrimidine (R04639, EC 3.5.4.16). Catalysed by GTP cyclohydrolase IA: folE.
5) 7,8-Dihydroneopterin 3'-triphosphate => Dihydroneopterin phosphate. 7,8-Dihydroneopterin 3'-triphosphate + H2O <=> Dihydroneopterin phosphate + Diphosphate (R04638, EC 3.6.1.67). Catalysed by dihydroneopterin triphosphate diphosphatase: ntpA (SBG_1735).
6) Dihydroneopterin phosphate => 7,8-Dihydroneopterin. Reaction R04621. No gene is listed for this step.
7) 7,8-Dihydroneopterin => 6-(Hydroxymethyl)-7,8-dihydropterin. 7,8-Dihydroneopterin <=> Glycolaldehyde + 6-(Hydroxymethyl)-7,8-dihydropterin (R03504, EC 4.1.2.25). Catalysed by 7,8-dihydroneopterin aldolase/epimerase/oxygenase: folB (SBG_2796).
8) 6-(Hydroxymethyl)-7,8-dihydropterin => 6-Hydroxymethyl-7,8-dihydropterin diphosphate. ATP + 6-(Hydroxymethyl)-7,8-dihydropterin <=> AMP + 6-Hydroxymethyl-7,8-dihydropterin diphosphate (R03503, EC 2.7.6.3). Catalysed by 2-amino-4-hydroxy-6-hydroxymethyldihydropteridine diphosphokinase: folK (SBG_0180).
9) From the product of step 7: 6-(Hydroxymethyl)-7,8-dihydropterin => Dihydropteroate. 6-(Hydroxymethyl)-7,8-dihydropterin + 4-Aminobenzoate <=> Dihydropteroate + H2O (R03066, EC 2.5.1.15). Catalysed by dihydropteroate synthase: folP (SBG_2923).
10) From the product of step 8: 6-Hydroxymethyl-7,8-dihydropterin diphosphate => Dihydropteroate. 6-Hydroxymethyl-7,8-dihydropterin diphosphate + 4-Aminobenzoate <=> Diphosphate + Dihydropteroate (R03067, EC 2.5.1.15). Catalysed by dihydropteroate synthase: folP.
11) Dihydropteroate => Dihydrofolate. ATP + Dihydropteroate + L-Glutamate <=> ADP + Orthophosphate + Dihydrofolate (R02237, EC 6.3.2.12, 6.3.2.17). Catalysed by dihydrofolate synthase / folylpolyglutamate synthase: folC (SBG_2147).
12) Dihydrofolate <=> Tetrahydrofolate. Tetrahydrofolate + NAD+ <=> Dihydrofolate + NADH + H+ (R00936, EC 1.5.1.3). Catalysed by dihydrofolate reductase: folA (SBG_0075). Alternatively: Tetrahydrofolate + NADP+ <=> Dihydrofolate + NADPH + H+ (R00939, EC 1.5.1.3). Catalysed by dihydrofolate reductase: folA.

## PreQ1 biosynthesis, GTP => 7-Aminomethyl-7-deazaguanine (module M00988, complete in this genome)
1) GTP => Formamidopyrimidine nucleoside triphosphate. Reaction R00428 (folE), as in step 1 of module M00126.
2) Formamidopyrimidine nucleoside triphosphate => 2,5-Diaminopyrimidine nucleoside triphosphate. Reaction R05046 (folE), as in step 2 of module M00126.
3) 2,5-Diaminopyrimidine nucleoside triphosphate => 2,5-Diamino-6-(5'-triphosphoryl-3',4'-trihydroxy-2'-oxopentyl)-amino-4-oxopyrimidine. Reaction R05048 (folE), as in step 3 of module M00126.
4) 2,5-Diamino-6-(5'-triphosphoryl-3',4'-trihydroxy-2'-oxopentyl)-amino-4-oxopyrimidine => 7,8-Dihydroneopterin 3'-triphosphate. Reaction R04639 (folE), as in step 4 of module M00126.
5) 7,8-Dihydroneopterin 3'-triphosphate => 6-Carboxy-5,6,7,8-tetrahydropterin. 7,8-Dihydroneopterin 3'-triphosphate + H2O <=> 6-Carboxy-5,6,7,8-tetrahydropterin + Acetaldehyde + Triphosphate (R09959, EC 4.1.2.50). Catalysed by 6-pyruvoyltetrahydropterin/6-carboxytetrahydropterin synthase: SBG_2564.
6) 6-Carboxy-5,6,7,8-tetrahydropterin => 7-Carboxy-7-carbaguanine. 6-Carboxy-5,6,7,8-tetrahydropterin <=> 7-Carboxy-7-carbaguanine + Ammonia (R10002, EC 4.3.99.3). Catalysed by 7-carboxy-7-deazaguanine synthase: SBG_2566.
7) 7-Carboxy-7-carbaguanine => 7-Cyano-7-carbaguanine. 2 ATP + Ammonia + 7-Carboxy-7-carbaguanine <=> 2 AMP + 2 Diphosphate + 7-Cyano-7-carbaguanine (R09978, EC 6.3.4.20). Catalysed by 7-cyano-7-deazaguanine synthase: ybaX (SBG_0400).
8) 7-Cyano-7-carbaguanine => 7-Aminomethyl-7-carbaguanine. 7-Aminomethyl-7-carbaguanine + 2 NADP+ <=> 7-Cyano-7-carbaguanine + 2 NADPH + 2 H+ (R07605, EC 1.7.1.13). Catalysed by 7-cyano-7-deazaguanine reductase: SBG_2583.

## Molybdenum cofactor biosynthesis, GTP => molybdenum cofactor (module M00880, complete in this genome)
1) GTP => (8S)-3',8-Cyclo-7,8-dihydroguanosine 5'-triphosphate. GTP + S-Adenosyl-L-methionine + Reduced acceptor <=> (8S)-3',8-Cyclo-7,8-dihydroguanosine 5'-triphosphate + 5'-Deoxyadenosine + L-Methionine + Acceptor (R09394, EC 4.1.99.22). Catalysed by GTP 3',8-cyclase: moaA (SBG_0690).
2) (8S)-3',8-Cyclo-7,8-dihydroguanosine 5'-triphosphate => Precursor Z. (8S)-3',8-Cyclo-7,8-dihydroguanosine 5'-triphosphate + H2O <=> Precursor Z + Diphosphate (R11372, EC 4.6.1.17). Catalysed by cyclic pyranopterin monophosphate synthase: moaC (SBG_0692).
3) Precursor Z => Molybdopterin. Precursor Z + 2 Thiocarboxy-[sulfur-carrier protein] <=> Molybdopterin + 2 Sulfur-carrier protein (R09395, EC 2.8.1.12). Catalysed by molybdopterin synthase catalytic subunit: moaE (SBG_0694).
4) Molybdopterin => Adenylated molybdopterin. ATP + Molybdopterin <=> Diphosphate + Adenylated molybdopterin (R09726, EC 2.7.7.75). Catalysed by molybdopterin adenylyltransferase: moaB (SBG_0691); molybdopterin adenylyltransferase: mog (SBG_0008).
5) Adenylated molybdopterin => Molybdoenzyme molybdenum cofactor. Adenylated molybdopterin + Molybdate <=> Molybdoenzyme molybdenum cofactor + AMP + H2O (R09735, EC 2.10.1.1). Catalysed by molybdopterin molybdotransferase: moeA (SBG_0732).

## Further reactions
GTP => 2,5-Diamino-6-(5-phospho-D-ribosylamino)pyrimidin-4(3H)-one. GTP + 4 H2O <=> Formate + 2,5-Diamino-6-(5-phospho-D-ribosylamino)pyrimidin-4(3H)-one + 2 Orthophosphate (R00425, EC 3.5.4.25). Catalysed by GTP cyclohydrolase II: ribA (SBG_1574).
7,8-Dihydroneopterin 3'-triphosphate => 6-Pyruvoyltetrahydropterin. 7,8-Dihydroneopterin 3'-triphosphate <=> 6-Pyruvoyltetrahydropterin + Triphosphate (R04286, EC 4.2.3.12). Catalysed by 6-pyruvoyltetrahydropterin/6-carboxytetrahydropterin synthase: SBG_2564.
7,8-Dihydroneopterin => 7,8-Dihydroxanthopterin. 7,8-Dihydroneopterin + Oxygen <=> 7,8-Dihydroxanthopterin + Formate + Glycolaldehyde (R11037, EC 1.13.11.81). Catalysed by 7,8-dihydroneopterin aldolase/epimerase/oxygenase: folB.
7,8-Dihydroneopterin <=> 7,8-Dihydromonapterin (R11073, EC 5.1.99.8). Catalysed by 7,8-dihydroneopterin aldolase/epimerase/oxygenase: folB.
4-(beta-D-Ribofuranosyl)aniline 5'-phosphate + 6-Hydroxymethyl-7,8-dihydropterin diphosphate => N-[(7,8-Dihydropterin-6-yl)methyl]-4-(beta-D-ribofuranosyl)aniline 5'-phosphate. 6-Hydroxymethyl-7,8-dihydropterin diphosphate + 4-(beta-D-Ribofuranosyl)aniline 5'-phosphate <=> N-[(7,8-Dihydropterin-6-yl)methyl]-4-(beta-D-ribofuranosyl)aniline 5'-phosphate + Diphosphate (R10339, EC 2.5.1.105). Catalysed by 7,8-dihydropterin-6-yl-methyl-4-(beta-D-ribofuranosyl)aminobenzene 5'-phosphate synthase: SBG_2565.
Dihydrofolate <=> Folate. Dihydrofolate + NAD+ <=> Folate + NADH + H+ (R02235, EC 1.5.1.3). Catalysed by dihydrofolate reductase: folA.
Folate => Tetrahydrofolate. Tetrahydrofolate + 2 NAD+ <=> Folate + 2 NADH + 2 H+ (R00937, EC 1.5.1.3). Catalysed by dihydrofolate reductase: folA.
Tetrahydrofolate <=> THF-L-glutamate. ATP + Tetrahydrofolate + L-Glutamate <=> ADP + Orthophosphate + THF-L-glutamate (R00942, EC 6.3.2.17). Catalysed by dihydrofolate synthase / folylpolyglutamate synthase: folC.
Folate => Tetrahydrofolate. Tetrahydrofolate + 2 NADP+ <=> Folate + 2 NADPH + 2 H+ (R00940, EC 1.5.1.3). Catalysed by dihydrofolate reductase: folA.
Dihydrofolate <=> Folate. Dihydrofolate + NADP+ <=> Folate + NADPH + H+ (R02236, EC 1.5.1.3). Catalysed by dihydrofolate reductase: folA.
7,8-Dihydrobiopterin => Tetrahydrobiopterin. Tetrahydrobiopterin + NADP+ <=> 7,8-Dihydrobiopterin + NADPH + H+ (R11765, EC 1.5.1.3). Catalysed by dihydrofolate reductase: folA.
Molybdoenzyme molybdenum cofactor => Guanylyl molybdenum cofactor. Molybdoenzyme molybdenum cofactor + GTP <=> Guanylyl molybdenum cofactor + Diphosphate (R11581, EC 2.7.7.77). Catalysed by molybdenum cofactor guanylyltransferase: mobA (SBG_3519).
Chorismate => 4-Amino-4-deoxychorismate. Chorismate + L-Glutamine <=> 4-Amino-4-deoxychorismate + L-Glutamate (R01716, EC 2.6.1.85). Catalysed by para-aminobenzoate synthetase component II: pabA (SBG_3077); para-aminobenzoate synthetase component I: pabB (SBG_1681).
4-Amino-4-deoxychorismate => 4-Aminobenzoate. 4-Amino-4-deoxychorismate <=> 4-Aminobenzoate + Pyruvate (R05553, EC 4.1.3.38). Catalysed by 4-amino-4-deoxychorismate lyase: pabC (SBG_1036).
THF-polyglutamate <=> THF-polyglutamate. ATP + THF-polyglutamate(n) + L-Glutamate <=> ADP + Orthophosphate + THF-polyglutamate(n+1) (R04241, EC 6.3.2.17). Catalysed by dihydrofolate synthase / folylpolyglutamate synthase: folC.

## Modules complete in this genome
Tetrahydrofolate biosynthesis, GTP => THF (M00126)
Molybdenum cofactor biosynthesis, GTP => molybdenum cofactor (M00880)
PreQ1 biosynthesis, GTP => 7-Aminomethyl-7-deazaguanine (M00988)
